One subsystem of EMBL GEMs Ectothiorhodospira haloalkaliphila ATCC 51935, a genome-scale metabolic model of Ectothiorhodospira haloalkaliphila ATCC 51935: 3 reactions and 4 genes.
The model file names no subsystems; reactions are grouped by the subsystem or pathway that their identifiers have in BiGG, VMH, KEGG or MetaCyc, so a group may be only a fragment of its pathway.

1. Pyruvate carboxylase, EC 6.4.1.1
   ATP + Bicarbonate + Pyruvate => ADP + H+ + Oxaloacetate + Phosphate  (cytosol)
   Genes: WP_025281816.1

2. Pyruvate dehydrogenase (dihydrolipoamide dehydrogenase) reversible, EC 1.8.1.4
   NAD+ + Dihydrolipoamide => H+ + NADH + Lipoamide  (cytosol)
   Genes: WP_025280232.1 or WP_026623680.1

3. Oxoglutarate dehydrogenase (lipoamide), EC 1.2.4.2
   2-Oxoglutarate + H+ + Lipoamide <=> CO2 + S Succinyldihydrolipoamide  (cytosol)
   Genes: WP_025280234.1

Genes: WP_025280234.1, WP_025281816.1, WP_025280232.1, WP_026623680.1

Subsystem: TCA cycle